MapMan bin: Protein homeostasis > protein quality control > smallHsp holdase chaperone activities > class-C-II protein
Species: Eragrostis curvula
Database: MapMan bin assignment (PLAZA 5.0)
Identifier: 19.1.8.2
Parent bin: Protein homeostasis > protein quality control > smallHsp holdase chaperone activities

Genes assigned to this bin (1):
- EJB05_31104
